MapMan bin: 5 > 1 > 3 > 2 > 2
Species: Solanum tuberosum
Database: MapMan bin assignment (Mercator4 v7, UniTato)
Identifier: 5.1.3.2.2
Parent bin: Lipid metabolism > fatty acid metabolism > acetyl-CoA carboxylation > polymeric acetyl-CoA carboxylase complex

Genes assigned to this bin (1):
- Soltu.DM.04G009800
